Menaquinone biosynthesis in Helicobacter apodemus

Class: Quinol/quinone metabolism. Proteins placed by automatic annotation (unreviewed entries).

Sub-pathway: menaquinol from 1,4-dihydroxy-2-naphthoate
Step 2 of 2: demethylmenaquinone methyltransferase (EC 2.1.1.163). Genes: ubiE (LS72_004405, A0A4U8UEL3)
  a 2-demethylmenaquinol + S-adenosyl-L-methionine = a menaquinol + S-adenosyl-L-homocysteine + H(+) [RHEA:42640]

Not placed at a step:
Member: cyclic dehypoxanthinyl futalosine synthase (EC 1.21.98.1). Genes: mqnC (LS72_001755, A0A4V6I6T0)
  dehypoxanthine futalosine + S-adenosyl-L-methionine = cyclic dehypoxanthinylfutalosinate + 5'-deoxyadenosine + L-methionine + H(+) [RHEA:33083]
Member: 5,8-dihydroxy-2-naphthoate synthase (EC 4.1.99.29). Genes: mqnD (LS72_000600, A0A4U8UIP1)
  cyclic dehypoxanthinylfutalosinate = 1,4-dihydroxy-6-naphthoate + dihydroxyacetone [RHEA:33087]
Member: chorismate dehydratase (EC 4.2.1.151). Genes: mqnA (LS72_001225, A0A4U8UFZ4)
  chorismate = 3-[(1-carboxyvinyl)-oxy]benzoate + H2O [RHEA:40051]
